Organism: Lampropedia cohaerens. Proteins placed by automatic annotation (unreviewed entries).

Sub-pathway: glycine from L-serine
Step 1 of 1: glycine hydroxymethyltransferase (EC 2.1.2.1). Genes: glyA (AAV94_02485, A0A0U1Q245)
  (6R)-5,10-methylene-5,6,7,8-tetrahydrofolate + glycine + H2O = (6S)-5,6,7,8-tetrahydrofolate + L-serine [RHEA:15481]

Pathway: glycine biosynthesis (amino-acid biosynthesis) in Lampropedia cohaerens.
